One subsystem of 2683196.3 (emmamglass/ProbioticsAndWomensHealth), a genome-scale metabolic model of Pigmentibacter ruber: 4 reactions and 4 genes.
The model file names no subsystems; reactions are grouped by the subsystem or pathway that their identifiers have in BiGG, VMH, KEGG or MetaCyc, so a group may be only a fragment of its pathway.
Identifiers like sbf:JCM31447_22400 are KEGG genes, often of other species, which seem to stand in for this genome's matching genes.

1. 1D-myo-Inositol 1-phosphate phosphohydrolase, EC 3.1.3.25
   Inositol 1-phosphate + H2O -> L-Inositol + Phosphate  (cytosol)
   Genes: sbf:JCM31447_22400

2. 1D-myo-Inositol 4-phosphate phosphohydrolase, EC 3.1.3.25
   Inositol 4-phosphate + H2O -> Phosphate + L-Inositol  (cytosol)
   Genes: sbf:JCM31447_22400

3. Myo-Inositol-Hexaphosphate 3-Phosphohydrolase, EC 3.1.3.62, 3.1.3.8
   Phytate + H2O <-> Inositol 1,2,4,5,6-pentakisphosphate + Phosphate  (cytosol)
   Genes: obg:Verru16b_01485 or hao:PCC7418_2684

4. scyllo-inositol:NADP+ oxidoreductase, EC 1.1.1.-, 1.1.1.371
   scyllo-Inositol + NADP <-> 2-Inosose + NADPH + H+  (cytosol)
   Genes: nba:CUN60_09825

Subsystem: Inositol phosphate metabolism